16bestgem Fragilariopsis cylindrus: coenzyme A biosynthesis III (archaea)
Organism: Fragilariopsis cylindrus
3 reactions and 10 genes.

1. phosphopantothenate-cysteine ligase
   (R)-4'-phosphopantothenate + L-cysteine + CTP → (R)-4'-phosphopantothenoyl-L-cysteine + diphosphate + CMP + H+  (cytosol)
   Genes: FRACYDRAFT_162082

2. N-[(R)-4'-Phosphopantothenoyl]-L-cysteine carboxy-lyase
   H+ + (R)-4'-phosphopantothenoyl-L-cysteine → 4'-phosphopantetheine + CO2  (cytosol)
   Genes: (FRACYDRAFT_259982) or (FRACYDRAFT_259458) or (FRACYDRAFT_186978) or (FRACYDRAFT_157897) or (FRACYDRAFT_246433)

3. ATP:pantetheine-4'-phosphate adenylyltransferase
   H+ + 4'-phosphopantetheine + ATP → 3'-dephospho-CoA + diphosphate  (cytosol)
   Genes: (FRACYDRAFT_163909) or (FRACYDRAFT_226979) or (FRACYDRAFT_253243) or (FRACYDRAFT_261631)

Genes: FRACYDRAFT_259982, FRACYDRAFT_259458, FRACYDRAFT_186978, FRACYDRAFT_157897, FRACYDRAFT_246433, FRACYDRAFT_162082, FRACYDRAFT_163909, FRACYDRAFT_226979, FRACYDRAFT_253243, FRACYDRAFT_261631